Organism: Simiduia agarivorans SA1 DSM 21679, genome GCF_000305785.2 (Gammaproteobacteria); 6 of 8 orthologous groups of one pathway present.

- UbiE, Ubiquinone/menaquinone biosynthesis C-methylase UbiE/MenG (COG2226): M5M_RS01770 (WP_015045747.1, 285 aa), M5M_RS03960 (WP_015046180.1, 244 aa), M5M_RS04485 (WP_015046281.1, 273 aa), M5M_RS04650 (WP_015046314.1, 349 aa), M5M_RS09850 (WP_015047339.1, 270 aa), M5M_RS11190 (WP_024330320.1, 195 aa), M5M_RS13975 (WP_015048139.1, 237 aa), M5M_RS14375 (WP_015048219.1, 249 aa)
- BioF, 7-keto-8-aminopelargonate synthetase (COG0156; EC 2.3.1.47): M5M_RS06505 (WP_015046682.1, 394 aa), M5M_RS09860 (WP_015047341.1, 386 aa)
- BioA, Adenosylmethionine-8-amino-7-oxononanoate aminotransferase (COG0161; EC 2.6.1.62): M5M_RS01375 (WP_015045674.1, 427 aa), M5M_RS02005 (WP_015045791.1, 438 aa), M5M_RS03540 (WP_015046096.1, 435 aa), M5M_RS06835 (WP_015046747.1, 457 aa)
- BioD, Dethiobiotin synthetase (COG0132; EC 6.3.3.3): M5M_RS09840 (WP_015047337.1, 227 aa)
- BioB, Biotin synthase (COG0502; EC 2.8.1.6): M5M_RS09865 (WP_015047342.1, 352 aa)
- BirA2, Biotin-protein ligase (COG0340; EC 6.3.4.15): M5M_RS09105 (WP_015047201.1, 325 aa)
Not found in this genome: CypX (COG2124), BioW (COG1424)

Pathway or system: Biotin biosynthesis.
